Organism: Solanum tuberosum
Source: MapMan bin assignment (Mercator4 v7, UniTato)

Genes assigned to this bin (1):
- Soltu.DM.01G025990

MapMan bin: Cytoskeleton organisation > actin and tubulin folding > post-CCT Tubulin folding pathway > TFC tubulin folding cofactors > cofactor *(TFC-A)
Identifier: 20.3.3.1.1
Parent bin: Cytoskeleton organisation > actin and tubulin folding > post-CCT Tubulin folding pathway > TFC tubulin folding cofactors
